Protoheme biosynthesis in Fusarium tricinctum

Class: Porphyrin-containing compound metabolism. Proteins placed by automatic annotation (unreviewed entries).

Sub-pathway: protoheme from protoporphyrin-IX
Step 1 of 1: protoporphyrin ferrochelatase (EC 4.98.1.1). Genes: BKA59DRAFT_515030 (A0A8K0W8E2)
  heme b + 2 H(+) = protoporphyrin IX + Fe(2+) [RHEA:22584]
